A KEGG organism pathway
Organism: Halapricum desulfuricans (Prokaryotes > Archaea > Methanobacteriota > Halapricum)
Derived from the reference map by orthology, which does not show that the pathway is active here.

## Reactions
- L-Aspartate <=> D-Aspartate (R00491, EC 5.1.1.13). Catalysed by aspartate racemase: racX (HSR122_2228).
- D-Glutamine => D-Glutamate. D-Glutamine + H2O <=> D-Glutamate + Ammonia (R01579, EC 3.5.1.2). Catalysed by phosphoribosylformylglycinamidine synthase subunit PurQ / glutaminase: purL2 (HSR122_2755).
- LL-2,6-Diaminoheptanedioate <=> meso-2,6-Diaminoheptanedioate (R02735, EC 5.1.1.7). Catalysed by diaminopimelate epimerase: dapF (HSR122_2823).
- meso-2,6-Diaminoheptanedioate => L-Lysine. meso-2,6-Diaminoheptanedioate <=> L-Lysine + CO2 (R00451, EC 4.1.1.20). Catalysed by diaminopimelate decarboxylase: lysA (HSR122_2824).

The pathway described above: D-Amino acid metabolism - Halapricum desulfuricans
KEGG pathway hds00470
Class: Metabolism > Metabolism of other amino acids
